Phosphatidylinositol phosphate biosynthesis in Actinomadura litoris

Class: Phospholipid metabolism. Proteins placed by automatic annotation (unreviewed entries).

Member. Genes: GNZ18_37405 (A0A7K1LD36)
  a CDP-1,2-diacyl-sn-glycerol + 1D-myo-inositol 3-phosphate = a 1,2-diacyl-sn-glycero-3-phospho-(1D-myo-inositol-3-phosphate) + CMP + H(+) [RHEA:60504]
  1,2-di-(9Z-octadecenoyl)-sn-glycero-3-cytidine-5'-diphosphate + 1D-myo-inositol 3-phosphate = 1,2-di-(9Z-octadecenoyl)-sn-glycero-3-phospho-(1D-myo-inositol-3-phosphate) + CMP + H(+) [RHEA:61216]
